Solute transport > carrier-mediated transport > MFS superfamily > SP family > polyol/monosaccharide transporter (PLT)
Setaria italica, MapMan bin assignment (PLAZA 5.0)

Identifier: 24.2.2.1.7
Parent bin: Solute transport > carrier-mediated transport > MFS superfamily > SP family

Genes assigned to this bin (24):
Seita.7G177100 Seita.9G272300 Seita.3G014400 Seita.8G206500 Seita.2G368900 Seita.3G352300 Seita.8G204600 Seita.2G368700 Seita.8G205000 Seita.3G014500 Seita.8G206100 Seita.8G205600 Seita.9G272400 Seita.2G368800 Seita.8G205100 Seita.8G205200 Seita.9G505000 Seita.3G351900 Seita.8G092400 Seita.8G206300 Seita.3G352100 Seita.9G504800 Seita.8G205800 Seita.9G351700
